A KEGG organism pathway
Organism: Aureliella helgolandensis (Prokaryotes > Bacteria > Planctomycetota > Aureliella)
The steps and any description are KEGG's general ones. This genome's genes are matched to them by orthology.

Reaction sequence 1 (genes listed for only part of it):
1) Hydroxyproline <=> cis-4-Hydroxy-D-proline (R03296, EC 5.1.1.8). Catalysed by 4-hydroxyproline epimerase: Q31a_27940.
2) cis-4-Hydroxy-D-proline => 1-Pyrroline-4-hydroxy-2-carboxylate. Reaction R11428. No gene is listed for this step.
3) 1-Pyrroline-4-hydroxy-2-carboxylate => 2,5-Dioxopentanoate. 1-Pyrroline-4-hydroxy-2-carboxylate + H2O <=> 2,5-Dioxopentanoate + Ammonia (R02280, EC 3.5.4.22). Catalysed by 1-pyrroline-4-hydroxy-2-carboxylate deaminase: dapA_1 (Q31a_34450), dapA_2 (Q31a_47930).
4) 2,5-Dioxopentanoate => 2-Oxoglutarate. 2,5-Dioxopentanoate + NADP+ + H2O <=> 2-Oxoglutarate + NADPH + H+ (R00264, EC 1.2.1.26). Catalysed by 2,5-dioxopentanoate dehydrogenase: aldH (Q31a_22560).

Further reactions:
* D-Alanine => D-Alanyl-D-alanine. ATP + 2 D-Alanine <=> ADP + Orthophosphate + D-Alanyl-D-alanine (R01150, EC 6.3.2.4). Catalysed by D-alanine-D-alanine ligase: Q31a_54800.
* D-Glutamine => D-Glutamate. D-Glutamine + H2O <=> D-Glutamate + Ammonia (R01579, EC 3.5.1.2). Catalysed by phosphoribosylformylglycinamidine synthase subunit PurQ / glutaminase: purQ (Q31a_21000).
* D-Glutamate => N-Acetyl-D-glutamate. D-Glutamate + Acetyl-CoA <=> N-Acetyl-D-glutamate + CoA (R13096, EC 2.3.1.-). Catalysed by D-glutamate N-acetyltransferase: Q31a_00420.
* N-Acetyl-D-glutamate <=> N-Acetyl-L-glutamate (R13097, EC 5.1.1.25). Catalysed by L-Ala-D/L-Glu epimerase / N-acetyl-D-glutamate racemase: Q31a_22080.
* D-Phenylalanine => Phenylpyruvate. D-Phenylalanine + H2O + Quinone <=> Phenylpyruvate + Ammonia + Hydroquinone (R01374, EC 1.4.5.1). Catalysed by D-amino-acid dehydrogenase: dadA (Q31a_27930).
* LL-2,6-Diaminoheptanedioate <=> meso-2,6-Diaminoheptanedioate (R02735, EC 5.1.1.7). Catalysed by diaminopimelate epimerase: dapF (Q31a_53710).
* meso-2,6-Diaminoheptanedioate => L-Lysine. meso-2,6-Diaminoheptanedioate <=> L-Lysine + CO2 (R00451, EC 4.1.1.20). Catalysed by diaminopimelate decarboxylase: lysA_1 (Q31a_19230), lysA_2 (Q31a_21280).

Name of this pathway: D-Amino acid metabolism - Aureliella helgolandensis
KEGG pathway ahel00470
Class: Metabolism > Metabolism of other amino acids
